Pathway: Cobalamin transport and metabolism - Galdieria sulphuraria
KEGG pathway gsl04980
Organism: Galdieria sulphuraria (Eukaryotes > Plants > Red algae > Bangiophyceae)
The steps and any description are KEGG's general ones. This genome's genes are matched to them by orthology.
Class: Organismal Systems > Digestive system

Interactions and regulation (reference wiring, genes placed by orthology):
Key: -> activation, -| inhibition, => induced expression, =| repressed expression, --- binding, -+- dissociation, ..> indirect effect, -/- lost interaction, ... state change.
Gasu_12460 [MMAB] -> Cob(II)alamin (binding/association)
Cobamide coenzyme -> Gasu_55010 [MUT]
[Methionine synthase]-cob(II)alamin -> Gasu_27190 [MTRR] (binding/association)

Genes:
Gasu_29430: ABC transporter, ATP-binding & transmembrane domain [K05678; EC 7.6.2.8]
Gasu_12460: cob(I)alamin adenosyltransferase [K00798; EC 2.5.1.17]
Gasu_55010: methylmalonyl-CoA mutase [K01847; EC 5.4.99.2]
Gasu_27190: [methionine synthase] reductase [K00597; EC 1.16.1.8]
